Pathway: Monobactam biosynthesis - Parasaccharibacter sp. TMW 2.1888
KEGG pathway parz00261
Organism: Parasaccharibacter sp. TMW 2.1888 (Prokaryotes > Bacteria > Alphaproteobacteria > Parasaccharibacter)
Genes are placed on KEGG's reference pathway by orthology. The organism may not use every step.
Class: Metabolism > Biosynthesis of other secondary metabolites

Monobactams are beta-lactam antibiotics containing a monocyclic beta-lactam nucleus, which is structurally different from penicillin and cephalosporin core structures with another fused ring. This diagram shows biosynthesis of nocardicin A, a naturally occurring monobactam, via the pentapeptide formed by condensation of L-4-hydroxyphenylglycine (L-pHPG), L-arginine and L-serine. Other naturally occurring monobactams are also shown but the biosynthetic pathway is not yet fully characterized. Sulfazecin and other 3-aminomonobactamic acid derivatives are derived from serine or threonine, and tabtoxinine-beta-lactam is a phytotoxin. Aztreonam, a synthetic monobactam originally isolated as SQ 26,180 from Chromobacterium violaceum, is the first clinically used monobactam.

## Reactions
  L-Aspartate => 4-Phospho-L-aspartate. ATP + L-Aspartate <=> ADP + 4-Phospho-L-aspartate (R00480, EC 2.7.2.4). Catalysed by aspartate kinase: DTQ13_00585.
  Sulfate => Adenylyl sulfate. ATP + Sulfate <=> Diphosphate + Adenylyl sulfate (R00529, EC 2.7.7.4). Catalysed by bifunctional enzyme CysN/CysC: cysC (DTQ13_05500); sulfate adenylyltransferase subunit 2: DTQ13_05495.
  Pyruvate + L-Aspartate 4-semialdehyde => (2S,4S)-4-Hydroxy-2,3,4,5-tetrahydrodipicolinate. L-Aspartate 4-semialdehyde + Pyruvate <=> (2S,4S)-4-Hydroxy-2,3,4,5-tetrahydrodipicolinate + H2O (R10147, EC 4.3.3.7). Catalysed by 4-hydroxy-tetrahydrodipicolinate synthase: DTQ13_03635, DTQ13_08145.
  (2S,4S)-4-Hydroxy-2,3,4,5-tetrahydrodipicolinate => 2,3,4,5-Tetrahydrodipicolinate. 2,3,4,5-Tetrahydrodipicolinate + NAD+ + H2O <=> (2S,4S)-4-Hydroxy-2,3,4,5-tetrahydrodipicolinate + NADH + H+ (R04198, EC 1.17.1.8). Catalysed by 4-hydroxy-tetrahydrodipicolinate reductase: DTQ13_05635.
  (2S,4S)-4-Hydroxy-2,3,4,5-tetrahydrodipicolinate => 2,3,4,5-Tetrahydrodipicolinate. 2,3,4,5-Tetrahydrodipicolinate + NADP+ + H2O <=> (2S,4S)-4-Hydroxy-2,3,4,5-tetrahydrodipicolinate + NADPH + H+ (R04199, EC 1.17.1.8). Catalysed by 4-hydroxy-tetrahydrodipicolinate reductase: DTQ13_05635.

## Other genes on the map
  DTQ13_05585: aspartate-semialdehyde dehydrogenase [K00133; EC 1.2.1.11]
